Cholesterol metabolism in Enterococcus faecium ERR2221309
Subsystem of AGORA2 Enterococcus faecium ERR2221309, a genome-scale metabolic model of Enterococcus faecium ERR2221309, version 2.01. It holds 4 reactions and 4 genes.

- Dimethylallyl diphosphate + Isopentenyl diphosphate → Geranyl diphosphate + Diphosphate in the cytosol. Dimethylallyltranstransferase (EC 2.5.1.1), encoded by unknown gene and ERR2221309.contigs.RAST.CDS.1406 and unknown genes.
- Geranyl diphosphate + Isopentenyl diphosphate → Farnesyl diphosphate + Diphosphate in the cytosol. Geranyltranstransferase (EC 2.5.1.10), encoded by unknown genes and ERR2221309.contigs.RAST.CDS.1406 and unknown gene.
- Farnesyl diphosphate + Isopentenyl diphosphate → 2-trans,6-trans,10-trans-geranylgeranyl diphosphate(3-) + Diphosphate in the cytosol. Farnesyltranstransferase (EC 2.5.1.29), encoded by ERR2221309.contigs.RAST.CDS.2035 or ERR2221309.contigs.RAST.CDS.2036.
- Farnesyl diphosphate + Isopentenyl diphosphate → Diphosphate + trans,trans,cis-Geranylgeranyl diphosphate in the cytosol. Farnesyltranstransferase (Trans, Trans, Cis-Geranylgeranyl Diphosphate-Generating) (EC 2.5.1.-), encoded by ERR2221309.contigs.RAST.CDS.2828.

Genes: ERR2221309.contigs.RAST.CDS.1406, ERR2221309.contigs.RAST.CDS.2035, ERR2221309.contigs.RAST.CDS.2036, ERR2221309.contigs.RAST.CDS.2828